# Pyrimidine metabolism - Kocuria palustris
KEGG pathway kpl00240
Organism: Kocuria palustris (Prokaryotes > Bacteria > Actinomycetota > Kocuria)
The steps and any description are KEGG's general ones. This genome's genes are matched to them by orthology.
Class: Metabolism > Nucleotide metabolism

Pyrimidine deoxyribonucleotide biosynthesis, UDP => dTTP (module M00938, complete in this genome)
1) UDP => dUDP. dUDP + Thioredoxin disulfide + H2O <=> Thioredoxin + UDP (R02018, EC 1.17.4.1). Catalysed by ribonucleoside-diphosphate reductase alpha chain: KPaMU14_05415; ribonucleoside-diphosphate reductase beta chain: KPaMU14_05420.
2) dUDP <=> dUTP. ATP + dUDP <=> ADP + dUTP (R02331, EC 2.7.4.6). Catalysed by nucleoside-diphosphate kinase: KPaMU14_05170.
3) dUTP => dUMP. dUTP + H2O <=> dUMP + Diphosphate (R02100, EC 3.6.1.23). Catalysed by dUTP diphosphatase: KPaMU14_06980.
4) dUMP => dTMP. dUMP + 5,10-Methylenetetrahydrofolate <=> Dihydrofolate + dTMP (R02101, EC 2.1.1.45). Catalysed by thymidylate synthase: KPaMU14_10100.
5) dTMP => dTDP. ATP + dTMP <=> ADP + dTDP (R02094, EC 2.7.4.9). Catalysed by dTMP kinase: KPaMU14_02065.
6) dTDP <=> dTTP. ATP + dTDP <=> ADP + dTTP (R02093, EC 2.7.4.6). Catalysed by nucleoside-diphosphate kinase: KPaMU14_05170.

Pyrimidine ribonucleotide biosynthesis, UMP => UDP/UTP,CDP/CTP (module M00052, complete in this genome)
1) UMP <=> UDP. ATP + UMP <=> ADP + UDP (R00158, EC 2.7.4.22). Catalysed by uridylate kinase: pyrH (KPaMU14_08245).
2) UDP <=> UTP. ATP + UDP <=> ADP + UTP (R00156, EC 2.7.4.6). Catalysed by nucleoside-diphosphate kinase: KPaMU14_05170.
3) UTP => CTP. ATP + UTP + Ammonia <=> ADP + Orthophosphate + CTP (R00571, EC 6.3.4.2). Catalysed by CTP synthase: KPaMU14_07750. Alternatively: ATP + UTP + L-Glutamine + H2O <=> ADP + Orthophosphate + CTP + L-Glutamate (R00573, EC 6.3.4.2). Catalysed by CTP synthase: KPaMU14_07750.
4) CTP <=> CDP. ATP + CDP <=> ADP + CTP (R00570, EC 2.7.4.6). Catalysed by nucleoside-diphosphate kinase: KPaMU14_05170.

Deoxyribonucleotide biosynthesis, ADP/GDP/CDP/UDP => dATP/dGTP/dCTP/dUTP (module M00053, complete in this genome)
1) ADP => dADP. dADP + Thioredoxin disulfide + H2O <=> Thioredoxin + ADP (R02017, EC 1.17.4.1). Catalysed by ribonucleoside-diphosphate reductase alpha chain: KPaMU14_05415; ribonucleoside-diphosphate reductase beta chain: KPaMU14_05420.
2) dADP => dATP. ATP + dADP <=> ADP + dATP (R01137, EC 2.7.4.6). Catalysed by nucleoside-diphosphate kinase: KPaMU14_05170.
3) New starting compound: GDP => dGDP. dGDP + Thioredoxin disulfide + H2O <=> GDP + Thioredoxin (R02019, EC 1.17.4.1). Catalysed by ribonucleoside-diphosphate reductase alpha chain: KPaMU14_05415; ribonucleoside-diphosphate reductase beta chain: KPaMU14_05420.
4) dGDP => dGTP. ATP + dGDP <=> ADP + dGTP (R01857, EC 2.7.4.6). Catalysed by nucleoside-diphosphate kinase: KPaMU14_05170.
5) New starting compound: CDP => dCDP. dCDP + Thioredoxin disulfide + H2O <=> Thioredoxin + CDP (R02024, EC 1.17.4.1). Catalysed by ribonucleoside-diphosphate reductase alpha chain: KPaMU14_05415; ribonucleoside-diphosphate reductase beta chain: KPaMU14_05420.
6) dCDP <=> dCTP. ATP + dCDP <=> ADP + dCTP (R02326, EC 2.7.4.6). Catalysed by nucleoside-diphosphate kinase: KPaMU14_05170.
7) New starting compound: UDP => dUDP. Reaction R02018 (KPaMU14_05415, KPaMU14_05420), as in step 1 of module M00938.
8) dUDP <=> dUTP. Reaction R02331 (KPaMU14_05170), as in step 2 of module M00938.

De novo pyrimidine biosynthesis, glutamine (+ PRPP) => UMP (module M00051, partly present)
1) L-Glutamine => Carbamoyl phosphate. 2 ATP + L-Glutamine + HCO3- + H2O <=> 2 ADP + Orthophosphate + L-Glutamate + Carbamoyl phosphate (R00575, EC 6.3.5.5). Catalysed by carbamoyl-phosphate synthase large subunit: carB (KPaMU14_05710); carbamoyl-phosphate synthase small subunit: KPaMU14_05705.
2) Carbamoyl phosphate => N-Carbamoyl-L-aspartate. Carbamoyl phosphate + L-Aspartate <=> Orthophosphate + N-Carbamoyl-L-aspartate (R01397, EC 2.1.3.2). Catalysed by aspartate carbamoyltransferase catalytic subunit: KPaMU14_05690.
3) N-Carbamoyl-L-aspartate <=> (S)-Dihydroorotate. (S)-Dihydroorotate + H2O <=> N-Carbamoyl-L-aspartate (R01993, EC 3.5.2.3). Catalysed by dihydroorotase: KPaMU14_05695.
4) (S)-Dihydroorotate <=> Orotate. (S)-Dihydroorotate + Quinone <=> Orotate + Hydroquinone (R01868, EC 1.3.5.2). Catalysed by dihydroorotate dehydrogenase: KPaMU14_05885.
5) Orotate + 5-Phospho-alpha-D-ribose 1-diphosphate <=> Orotidine 5'-phosphate. Orotidine 5'-phosphate + Diphosphate <=> Orotate + 5-Phospho-alpha-D-ribose 1-diphosphate (R01870, EC 2.4.2.10). Catalysed by orotate phosphoribosyltransferase: KPaMU14_11495.
6) Orotidine 5'-phosphate => UMP. Orotidine 5'-phosphate <=> UMP + CO2 (R00965, EC 4.1.1.23). Catalysed by orotidine-5'-phosphate decarboxylase: KPaMU14_05715.

Further reactions
* Uracil => UMP. UMP + Diphosphate <=> Uracil + 5-Phospho-alpha-D-ribose 1-diphosphate (R00966, EC 2.4.2.9). Catalysed by uracil phosphoribosyltransferase: KPaMU14_11130; pyrimidine operon attenuation protein / uracil phosphoribosyltransferase: KPaMU14_05685.
* UMP => Uridine. UMP + H2O <=> Uridine + Orthophosphate (R00963, EC 3.1.3.5). Catalysed by 5'-nucleotidase: KPaMU14_01875.
* Uridine => Uracil. Uridine + H2O <=> Uracil + D-Ribose (R01080, EC 3.2.2.3). Catalysed by inosine/uridine nucleosidase: rihB (KPaMU14_01415).
* dUMP => dUDP. ATP + dUMP <=> ADP + dUDP (R02098, EC 2.7.4.9). Catalysed by dTMP kinase: KPaMU14_02065.
* dUMP => Deoxyuridine. dUMP + H2O <=> Deoxyuridine + Orthophosphate (R02102, EC 3.1.3.5). Catalysed by 5'-nucleotidase: KPaMU14_01875.
* Deoxyuridine => dUMP. ATP + Deoxyuridine <=> ADP + dUMP (R02099, EC 2.7.1.21). Catalysed by thymidine kinase: KPaMU14_02360.
* Deoxyuridine <=> Uracil. Deoxyuridine + Orthophosphate <=> Uracil + 2-Deoxy-D-ribose 1-phosphate (R02484, EC 2.4.2.4). Catalysed by thymidine phosphorylase: KPaMU14_02605.
* dTMP => Thymidine. dTMP + H2O <=> Thymidine + Orthophosphate (R01569, EC 3.1.3.5). Catalysed by 5'-nucleotidase: KPaMU14_01875.
* Thymidine => dTMP. ATP + Thymidine <=> ADP + dTMP (R01567, EC 2.7.1.21). Catalysed by thymidine kinase: KPaMU14_02360.
* Thymidine <=> Thymine + 2-Deoxy-D-ribose 1-phosphate. Thymidine + Orthophosphate <=> Thymine + 2-Deoxy-D-ribose 1-phosphate (R01570, EC 2.4.2.4). Catalysed by thymidine phosphorylase: KPaMU14_02605.
* dTTP => dTMP. dTTP + H2O <=> dTMP + Diphosphate (R11323, EC 3.6.1.-). Catalysed by nucleoside triphosphate pyrophosphatase: KPaMU14_08975.
* UTP => UMP. UTP + H2O <=> UMP + Diphosphate (R00662, EC 3.6.1.-). Catalysed by nucleoside triphosphate pyrophosphatase: KPaMU14_08975.
* CTP => CMP. CTP + H2O <=> CMP + Diphosphate (R00515, EC 3.6.1.-). Catalysed by nucleoside triphosphate pyrophosphatase: KPaMU14_08975.
* CMP => Cytidine. CMP + H2O <=> Cytidine + Orthophosphate (R00511, EC 3.1.3.5). Catalysed by 5'-nucleotidase: KPaMU14_01875.
* CMP <=> CDP. ATP + CMP <=> ADP + CDP (R00512, EC 2.7.4.25). Catalysed by CMP/dCMP kinase: KPaMU14_07655.
* dCMP => Deoxycytidine. dCMP + H2O <=> Deoxycytidine + Orthophosphate (R01664, EC 3.1.3.5). Catalysed by 5'-nucleotidase: KPaMU14_01875.
* dCMP <=> dCDP. ATP + dCMP <=> ADP + dCDP (R01665, EC 2.7.4.25). Catalysed by CMP/dCMP kinase: KPaMU14_07655.
* 2'-Deoxy-5-hydroxymethylcytidine-5'-diphosphate => 2'-Deoxy-5-hydroxymethylcytidine-5'-triphosphate. 2'-Deoxy-5-hydroxymethylcytidine-5'-diphosphate + ATP <=> 2'-Deoxy-5-hydroxymethylcytidine-5'-triphosphate + ADP (R00139, EC 2.7.4.6). Catalysed by nucleoside-diphosphate kinase: KPaMU14_05170.
* Deoxycytidine => Deoxyuridine. Deoxycytidine + H2O <=> Deoxyuridine + Ammonia (R02485, EC 3.5.4.5). Catalysed by cytidine deaminase: KPaMU14_02600.
* dCTP => dUTP. dCTP + H2O <=> dUTP + Ammonia (R02325, EC 3.5.4.13). Catalysed by dCTP deaminase: KPaMU14_10790.
* Cytidine => Uridine. Cytidine + H2O <=> Uridine + Ammonia (R01878, EC 3.5.4.5). Catalysed by cytidine deaminase: KPaMU14_02600.

Modules complete in this genome
* Pyrimidine ribonucleotide biosynthesis, UMP => UDP/UTP,CDP/CTP (M00052)
* Deoxyribonucleotide biosynthesis, ADP/GDP/CDP/UDP => dATP/dGTP/dCTP/dUTP (M00053)
* Pyrimidine deoxyribonucleotide biosynthesis, UDP => dTTP (M00938)
